2-deoxy-D-ribose 1-phosphate degradation in Listeria grandensis FSL F6-0971

Class: Carbohydrate degradation. Proteins placed by automatic annotation (unreviewed entries).

Sub-pathway: D-glyceraldehyde 3-phosphate and acetaldehyde from 2-deoxy-alpha-D-ribose 1-phosphate
Step 2 of 2: deoxyribose-phosphate aldolase (EC 4.1.2.4). Genes: deoC (PGRAN_15522, W7AZ25)
  2-deoxy-D-ribose 5-phosphate = D-glyceraldehyde 3-phosphate + acetaldehyde [RHEA:12821]
